Organism: Umboniibacter marinipuniceus. Proteins placed by automatic annotation (unreviewed entries).

Sub-pathway: glutathione from L-cysteine and L-glutamate
Step 1 of 2: glutamate--cysteine ligase (EC 6.3.2.2). Genes: gshA (DFR27_0131, A0A3M0AAK6)
  L-cysteine + L-glutamate + ATP = gamma-L-glutamyl-L-cysteine + ADP + phosphate + H(+) [RHEA:13285]
Step 2 of 2: glutathione synthase (EC 6.3.2.3). Genes: gshB (DFR27_0173, A0A3M0AI22)
  gamma-L-glutamyl-L-cysteine + glycine + ATP = glutathione + ADP + phosphate + H(+) [RHEA:13557]

Pathway: glutathione biosynthesis (sulfur metabolism) in Umboniibacter marinipuniceus.
